Cellular respiration > oxidative phosphorylation > alternative NAD(P)H dehydrogenase activities > alternative oxidase (AOx)
Spirodela polyrhiza, MapMan bin assignment (MapMan store resource 545)

Identifier: 2.4.2.2
Parent bin: Cellular respiration > oxidative phosphorylation > alternative NAD(P)H dehydrogenase activities

Genes assigned to this bin (3):
- spipo11g0008300
- spipo20g0025000
- spipo5g0073900
